Organism: Haloferax prahovense DSM 18310. Proteins placed by automatic annotation (unreviewed entries).

Member: GTP cyclohydrolase IV (EC 3.5.4.39). Genes: mptA (C457_14588, M0G494)
  GTP + H2O = 7,8-dihydroneopterin 2',3'-cyclic phosphate + formate + diphosphate + H(+) [RHEA:25860]
Member: beta-ribofuranosylphenol 5'-phosphate synthase (EC 2.4.2.54). Genes: C457_12989 (M0G5W8)
  5-phospho-alpha-D-ribose 1-diphosphate + 4-hydroxybenzoate + H(+) = 4-(beta-D-ribofuranosyl)phenol 5'-phosphate + CO2 + diphosphate [RHEA:48556]

Pathway: 5,6,7,8-tetrahydromethanopterin biosynthesis (cofactor biosynthesis) in Haloferax prahovense DSM 18310.
